AGORA2 Bifidobacterium pullorum LMG 21816: Propanoate metabolism
Organism: Bifidobacterium pullorum LMG 21816
4 reactions and 6 genes.

1. Acetoacetyl Coenzyme A:Acetate Coa-Transferase, EC 6.2.1.16
   Acetoacetate + ATP + CoA → Acetoacetyl-CoA + AMP + Diphosphate  (cytosol)
   Genes: (BPULL_RS03575 or BPULL_RS03550 or BPULL_RS06350) and unknown gene

2. 2-Oxobutanoate formate lyase, EC 2.3.1.54
   2-Oxobutanoate + CoA → Formate + Propanoyl-CoA  (cytosol)
   Genes: BPULL_RS00850

3. Phosphate acetyltransferase, EC 2.3.1.8
   phosphate + Propanoyl-CoA → CoA + Propanoyl phosphate  (cytosol)
   Genes: BPULL_RS02995

4. Propionate kinase, EC 2.7.2.1
   ADP + Propanoyl phosphate ⇌ ATP + Propionate  (cytosol)
   Genes: BPULL_RS03000